# Pthlh
Organism: Rattus norvegicus
Protein name: Parathyroid hormone-related protein

Receptors in cell-cell communication lists:
- Pth1r (Parathyroid hormone/parathyroid hormone-related peptide receptor): listed by ConnectomeDB2025; inferred from the human pair; PMID 8702701, 9108031
- Pth2r (Parathyroid hormone 2 receptor): listed by ConnectomeDB2025; inferred from the human pair; PMID 8702701